Pathway: Alanine, aspartate and glutamate metabolism - Helicobacter hepaticus
KEGG pathway hhe00250
Organism: Helicobacter hepaticus (Prokaryotes > Bacteria > Campylobacterota > Helicobacter)
Projected from a reference pathway through KEGG orthologs, so not all of it need apply to this organism.
Class: Metabolism > Amino acid metabolism

[Reactions]
  L-Glutamate <=> Ammonia + 2-Oxoglutarate. L-Glutamate + NADP+ + H2O <=> 2-Oxoglutarate + Ammonia + NADPH + H+ (R00248, EC 1.4.1.4). Catalysed by glutamate dehydrogenase (NADP+): gdhA (HH_1241).
  L-Glutamate => L-Glutamine. ATP + L-Glutamate + Ammonia <=> ADP + Orthophosphate + L-Glutamine (R00253, EC 6.3.1.2). Catalysed by glutamine synthetase: glnA (HH_0560).
  L-Glutamine => Ammonia + L-Glutamate. L-Glutamine + H2O <=> L-Glutamate + Ammonia (R00256, EC 3.5.1.2, 6.3.5.5). Catalysed by carbamoyl-phosphate synthase large subunit: carB (HH_1688); carbamoyl-phosphate synthase small subunit: carA (HH_0888); phosphoribosylformylglycinamidine synthase subunit PurQ / glutaminase: purQ (HH_1621).
  L-Glutamine => Carbamoyl phosphate. 2 ATP + L-Glutamine + HCO3- + H2O <=> 2 ADP + Orthophosphate + L-Glutamate + Carbamoyl phosphate (R00575, EC 6.3.5.5). Catalysed by carbamoyl-phosphate synthase large subunit: carB; carbamoyl-phosphate synthase small subunit: carA.
  2-Oxoglutaramate => 2-Oxoglutarate. 2-Oxoglutaramate + H2O <=> 2-Oxoglutarate + Ammonia (R00269, EC 3.5.1.3). Catalysed by omega-amidase: HH_0605.
  L-Glutamine => D-Glucosamine 6-phosphate. L-Glutamine + D-Fructose 6-phosphate <=> L-Glutamate + D-Glucosamine 6-phosphate (R00768, EC 2.6.1.16). Catalysed by glutamine---fructose-6-phosphate transaminase (isomerizing): glmS (HH_0854).
  L-Glutamine => 5-Phosphoribosylamine. 5-Phosphoribosylamine + Diphosphate + L-Glutamate <=> L-Glutamine + 5-Phospho-alpha-D-ribose 1-diphosphate + H2O (R01072, EC 2.4.2.14). Catalysed by amidophosphoribosyltransferase: purF (HH_0488).
  (S)-1-Pyrroline-5-carboxylate <=> L-Glutamate. (S)-1-Pyrroline-5-carboxylate + NAD+ + 2 H2O <=> L-Glutamate + NADH + H+ (R00707, EC 1.2.1.88). Catalysed by RHH-type transcriptional regulator, proline utilization regulon repressor / proline dehydrogenase / delta 1-pyrroline-5-carboxylate dehydrogenase: HH_0156.
  (S)-1-Pyrroline-5-carboxylate <=> L-Glutamate. (S)-1-Pyrroline-5-carboxylate + NADP+ + 2 H2O <=> L-Glutamate + NADPH + H+ (R00708, EC 1.2.1.88). Catalysed by RHH-type transcriptional regulator, proline utilization regulon repressor / proline dehydrogenase / delta 1-pyrroline-5-carboxylate dehydrogenase: HH_0156.
  2-Oxosuccinamate => Oxaloacetate. 2-Oxosuccinamate + H2O <=> Oxaloacetate + Ammonia (R00348, EC 3.5.1.3). Catalysed by omega-amidase: HH_0605.
  L-Aspartate <=> Oxaloacetate. L-Aspartate + 2-Oxoglutarate <=> Oxaloacetate + L-Glutamate (R00355, EC 2.6.1.1). Catalysed by aspartate aminotransferase: HH_1671.
  L-Aspartate => Oxaloacetate. L-Aspartate + H2O + Oxygen <=> Oxaloacetate + Ammonia + Hydrogen peroxide (R00357, EC 1.4.3.16). Catalysed by L-aspartate oxidase: HH_0017.
  L-Asparagine => L-Aspartate. L-Asparagine + H2O <=> L-Aspartate + Ammonia (R00485, EC 3.5.1.1). Catalysed by L-asparaginase: ansB (HH_0662).
  L-Aspartate => Fumarate. L-Aspartate <=> Fumarate + Ammonia (R00490, EC 4.3.1.1). Catalysed by aspartate ammonia-lyase: fumC (HH_0722).
  L-Aspartate <=> D-Aspartate (R00491, EC 5.1.1.13). Catalysed by aspartate racemase: ygeA (HH_0075).
  L-Aspartate => N6-(1,2-Dicarboxyethyl)-AMP. GTP + IMP + L-Aspartate <=> GDP + Orthophosphate + N6-(1,2-Dicarboxyethyl)-AMP (R01135, EC 6.3.4.4). Catalysed by adenylosuccinate synthase: purA (HH_0954).
  N6-(1,2-Dicarboxyethyl)-AMP => Fumarate. N6-(1,2-Dicarboxyethyl)-AMP <=> Fumarate + AMP (R01083, EC 4.3.2.2). Catalysed by adenylosuccinate lyase: purB (HH_1353).
  L-Aspartate => N-Carbamoyl-L-aspartate. Carbamoyl phosphate + L-Aspartate <=> Orthophosphate + N-Carbamoyl-L-aspartate (R01397, EC 2.1.3.2). Catalysed by aspartate carbamoyltransferase catalytic subunit: pyrB (HH_0521).
  L-Aspartate => N-(L-Arginino)succinate. ATP + L-Citrulline + L-Aspartate <=> AMP + Diphosphate + N-(L-Arginino)succinate (R01954, EC 6.3.4.5). Catalysed by argininosuccinate synthase: argG (HH_1221).
  N-(L-Arginino)succinate => Fumarate. N-(L-Arginino)succinate <=> Fumarate + L-Arginine (R01086, EC 4.3.2.1). Catalysed by argininosuccinate lyase: argH (HH_1718).
